Organism: Chenopodium quinoa
Source: MapMan bin assignment (MapMan store resource 546)

Genes assigned to this bin (3):
- aur62027084-ra
- aur62004741-ra
- aur62030923-ra

MapMan bin: Protein biosynthesis > translation elongation > eEF2 mRNA-translocation factor activity > regulatory eEF2 diphthamide-modification > diphthamide biosynthesis protein (DPH2)
Identifier: 17.4.2.2.2
Parent bin: Protein biosynthesis > translation elongation > eEF2 mRNA-translocation factor activity > regulatory eEF2 diphthamide-modification
